Organism: Fodinibius sediminis. Proteins placed by automatic annotation (unreviewed entries).

Member: acyl phosphate:glycerol-3-phosphate acyltransferase (EC 2.3.1.275). Genes: plsY (SAMN06265218_101168, A0A521AJT4)
  an acyl phosphate + sn-glycerol 3-phosphate = a 1-acyl-sn-glycero-3-phosphate + phosphate [RHEA:34075]
Member: phosphate acyltransferase (EC 2.3.1.274). Genes: plsX (SAMN06265218_102195, A0A521B624)
  a fatty acyl-[ACP] + phosphate = an acyl phosphate + holo-[ACP] [RHEA:42292]

Pathway: phospholipid metabolism (lipid metabolism) in Fodinibius sediminis.
